AGORA2 Bacillus firmus DS1: Glutamate metabolism
Organism: Bacillus firmus DS1
9 reactions and 10 genes.

1. 1-pyrroline-5-carboxylate dehydrogenase, EC 1.5.1.12
   1-Pyrroline-5-carboxylate + 2 H2O + NAD+ → L-glutamate + H+ + NADH  (cytosol)

2. 4-aminobutyrate transaminase, EC 2.6.1.19
   4-Aminobutanoate + 2-Oxoglutarate ⇌ L-glutamate + Succinic semialdehyde  (cytosol)
   Genes: g.209412.CDS.3425

3. L-Alanine Transaminase, EC 2.6.1.2
   2-Oxoglutarate + L-alanine ⇌ L-glutamate + Pyruvate  (cytosol)

4. Glutamine Synthetase, EC 6.3.1.2
   ATP + L-glutamate + Ammonium → ADP + L-glutamine + H+ + phosphate  (cytosol)
   Genes: g.209412.CDS.3403

5. L-Glutamate:NADP+ oxidoreductase (transaminating), EC 1.4.1.13
   2 L-glutamate + NADP+ ⇌ 2-Oxoglutarate + L-glutamine + H+ + NADPH  (cytosol)
   Genes: unknown gene and g.209412.CDS.5103

6. D-alanine transaminase, EC 2.6.1.21
   2-Oxoglutarate + D-alanine ⇌ D-Glutamate + Pyruvate  (cytosol)
   Genes: g.209412.CDS.3811

7. glutamate racemase, EC 5.1.1.3
   D-Glutamate ⇌ L-glutamate  (cytosol)
   Genes: g.209412.CDS.1975 or g.209412.CDS.2982

8. Glutamate Decarboxylase, EC 4.1.1.15
   L-glutamate + H+ → 4-Aminobutanoate + CO2  (cytosol)
   Genes: g.209412.CDS.4845 or g.209412.CDS.1467

9. glutamate dehydrogenase (NAD), EC 1.4.1.4
   L-glutamate + H2O + NAD+ → 2-Oxoglutarate + H+ + NADH + Ammonium  (cytosol)
   Genes: g.209412.CDS.4911 or g.209412.CDS.2782